Pathway: Aminoacyl-tRNA biosynthesis - Saccharolobus solfataricus P2
KEGG pathway sso00970
Organism: Saccharolobus solfataricus P2 (Prokaryotes > Archaea > Thermoproteota > Saccharolobus)
Projected from a reference pathway through KEGG orthologs, so not all of it need apply to this organism.
Class: Genetic Information Processing > Translation

[Reactions]
  L-Tyrosine => L-Tyrosyl-tRNA(Tyr). ATP + L-Tyrosine + tRNA(Tyr) <=> AMP + Diphosphate + L-Tyrosyl-tRNA(Tyr) (R02918, EC 6.1.1.1). Catalysed by tyrosyl-tRNA synthetase: tyrS (SSO0078).
  L-Alanine => L-Alanyl-tRNA. ATP + L-Alanine + tRNA(Ala) <=> AMP + Diphosphate + L-Alanyl-tRNA (R03038, EC 6.1.1.7). Catalysed by alanyl-tRNA synthetase: alaS (SSO0341), alaS-like2 (SSO1271).
  L-Arginine => L-Arginyl-tRNA(Arg). ATP + L-Arginine + tRNA(Arg) <=> AMP + Diphosphate + L-Arginyl-tRNA(Arg) (R03646, EC 6.1.1.19). Catalysed by arginyl-tRNA synthetase: argS (SSO0857).
  L-Aspartate => L-Aspartyl-tRNA(Asn). ATP + L-Aspartate + tRNA(Asn) <=> AMP + Diphosphate + L-Aspartyl-tRNA(Asn) (R03647, EC 6.1.1.23). Catalysed by nondiscriminating aspartyl-tRNA synthetase: aspS (SSO0173).
  L-Asparaginyl-tRNA(Asn) => L-Aspartyl-tRNA(Asn). L-Asparaginyl-tRNA(Asn) + L-Glutamate + Orthophosphate + ADP <=> L-Aspartyl-tRNA(Asn) + L-Glutamine + ATP + H2O (R04212, EC 6.3.5.6). Catalysed by aspartyl-tRNA(Asn)/glutamyl-tRNA(Gln) amidotransferase subunit A: gatA-1 (SSO0765), gatA-2 (SSO0957); aspartyl-tRNA(Asn)/glutamyl-tRNA(Gln) amidotransferase subunit B: gatB-1 (SSO0232); aspartyl-tRNA(Asn)/glutamyl-tRNA(Gln) amidotransferase subunit C: gatC (SSO6855).
  L-Cysteine => L-Cysteinyl-tRNA(Cys). ATP + L-Cysteine + tRNA(Cys) <=> AMP + Diphosphate + L-Cysteinyl-tRNA(Cys) (R03650, EC 6.1.1.16). Catalysed by cysteinyl-tRNA synthetase: cysS (SSO2280).
  Glutaminyl-tRNA => L-Glutamyl-tRNA(Gln). Glutaminyl-tRNA + L-Glutamate + Orthophosphate + ADP <=> L-Glutamyl-tRNA(Gln) + L-Glutamine + ATP + H2O (R03905, EC 6.3.5.7). Catalysed by aspartyl-tRNA(Asn)/glutamyl-tRNA(Gln) amidotransferase subunit A: gatA-1, gatA-2; aspartyl-tRNA(Asn)/glutamyl-tRNA(Gln) amidotransferase subunit B: gatB-1; aspartyl-tRNA(Asn)/glutamyl-tRNA(Gln) amidotransferase subunit C: gatC; glutamyl-tRNA(Gln) amidotransferase subunit E: gatB-2 (SSO0936); glutamyl-tRNA(Gln) amidotransferase subunit D: ansA (SSO0938).
  Glycine => Glycyl-tRNA(Gly). ATP + Glycine + tRNA(Gly) <=> AMP + Diphosphate + Glycyl-tRNA(Gly) (R03654, EC 6.1.1.14). Catalysed by glycyl-tRNA synthetase: glyS (SSO0444).
  L-Histidine => L-Histidyl-tRNA(His). ATP + L-Histidine + tRNA(His) <=> AMP + Diphosphate + L-Histidyl-tRNA(His) (R03655, EC 6.1.1.21). Catalysed by histidyl-tRNA synthetase: hisS (SSO0279).
  L-Isoleucine => L-Isoleucyl-tRNA(Ile). ATP + L-Isoleucine + tRNA(Ile) <=> AMP + Diphosphate + L-Isoleucyl-tRNA(Ile) (R03656, EC 6.1.1.5). Catalysed by isoleucyl-tRNA synthetase: ileS (SSO0722).
  L-Leucine => L-Leucyl-tRNA. ATP + L-Leucine + tRNA(Leu) <=> AMP + Diphosphate + L-Leucyl-tRNA (R03657, EC 6.1.1.4). Catalysed by leucyl-tRNA synthetase: leuS-1 (SSO0504), leuS-2 (SSO0589).
  L-Lysine => L-Lysyl-tRNA. ATP + L-Lysine + tRNA(Lys) <=> AMP + Diphosphate + L-Lysyl-tRNA (R03658, EC 6.1.1.6). Catalysed by lysyl-tRNA synthetase, class II: lysS (SSO0090).
  L-Methionine => L-Methionyl-tRNA. ATP + L-Methionine + tRNA(Met) <=> AMP + Diphosphate + L-Methionyl-tRNA (R03659, EC 6.1.1.10). Catalysed by methionyl-tRNA synthetase: metS (SSO0558).
  L-Phenylalanine => L-Phenylalanyl-tRNA(Phe). ATP + L-Phenylalanine + tRNA(Phe) <=> AMP + Diphosphate + L-Phenylalanyl-tRNA(Phe) (R03660, EC 6.1.1.20). Catalysed by phenylalanyl-tRNA synthetase alpha chain: pheS (SSO0100); phenylalanyl-tRNA synthetase beta chain: pheT (SSO0101).
  L-Proline => L-Prolyl-tRNA(Pro). ATP + L-Proline + tRNA(Pro) <=> AMP + Diphosphate + L-Prolyl-tRNA(Pro) (R03661, EC 6.1.1.15). Catalysed by prolyl-tRNA synthetase: proS (SSO0569).
  L-Serine => L-Seryl-tRNA(Ser). ATP + L-Serine + tRNA(Ser) <=> AMP + Diphosphate + L-Seryl-tRNA(Ser) (R03662, EC 6.1.1.11). Catalysed by seryl-tRNA synthetase: serS (SSO0602).
  L-Threonine => L-Threonyl-tRNA(Thr). ATP + L-Threonine + tRNA(Thr) <=> AMP + Diphosphate + L-Threonyl-tRNA(Thr) (R03663, EC 6.1.1.3). Catalysed by threonyl-tRNA synthetase: thrS (SSO2486).
  L-Tryptophan => L-Tryptophanyl-tRNA(Trp). ATP + L-Tryptophan + tRNA(Trp) <=> AMP + Diphosphate + L-Tryptophanyl-tRNA(Trp) (R03664, EC 6.1.1.2). Catalysed by tryptophanyl-tRNA synthetase: trpS (SSO0452).
  L-Valine => L-Valyl-tRNA(Val). ATP + L-Valine + tRNA(Val) <=> AMP + Diphosphate + L-Valyl-tRNA(Val) (R03665, EC 6.1.1.9). Catalysed by valyl-tRNA synthetase: valS (SSO0899).
  L-Aspartate => L-Aspartyl-tRNA(Asp). tRNA(Asp) + L-Aspartate + ATP <=> L-Aspartyl-tRNA(Asp) + Diphosphate + AMP (R05577, EC 6.1.1.23). Catalysed by nondiscriminating aspartyl-tRNA synthetase: aspS.
  L-Glutamate => L-Glutamyl-tRNA(Glu). tRNA(Glu) + L-Glutamate + ATP <=> L-Glutamyl-tRNA(Glu) + Diphosphate + AMP (R05578, EC 6.1.1.17). Catalysed by glutamyl-tRNA synthetase: gltX (SSO0093).
  L-Serine => L-Seryl-tRNA(Sec). ATP + L-Serine + tRNA(Sec) <=> AMP + Diphosphate + L-Seryl-tRNA(Sec) (R08218, EC 6.1.1.11). Catalysed by seryl-tRNA synthetase: serS.

[Other genes on the map]
  SSOt14: tRNA-Ala [K14218]
  SSOt20: tRNA-Ala [K14218]
  SSOt44: tRNA-Ala [K14218]
  SSOt16: tRNA-Arg [K14219]
  SSOt17: tRNA-Arg [K14219]
  SSOt18: tRNA-Arg [K14219]
  SSOt27: tRNA-Arg [K14219]
  SSOt38: tRNA-Arg [K14219]
  SSOt02: tRNA-Asn [K14220]
  SSOt10: tRNA-Asp [K14221]
  SSOt23: tRNA-Gln [K14223]
  SSOt40: tRNA-Gln [K14223]
  SSOt25: tRNA-Glu [K14224]
  SSOt36: tRNA-Glu [K14224]
  SSOt08: tRNA-Cys [K14225]
  SSOt21: tRNA-Gly [K14225]
  SSOt24: tRNA-Gly [K14225]
  SSOt28: tRNA-Gly [K14225]
  SSOt09: tRNA-His [K14226]
  SSOt43: tRNA-Ile [K14227]
  SSOt30: tRNA-Leu [K14228]
  SSOt31: tRNA-Leu [K14228]
  SSOt37: tRNA-Leu [K14228]
  SSOt41: tRNA-Leu [K14228]
  SSOt45: tRNA-Leu [K14228]
  SSOt06: tRNA-Lys [K14229]
  SSOt07: tRNA-Lys [K14229]
  SSOt11: tRNA-Met [K14230]
  SSOt26: tRNA-Met [K14230]
  SSOt32: tRNA-Met [K14230]
  SSOt29: tRNA-Phe [K14231]
  SSOt01: tRNA-Pro [K14232]
  SSOt19: tRNA-Pro [K14232]
  SSOt42: tRNA-Pro [K14232]
  SSOt03: tRNA-Ser [K14233]
  SSOt12: tRNA-Ser [K14233]
  SSOt22: tRNA-Ser [K14233]
  SSOt33: tRNA-Ser [K14233]
  SSOt13: tRNA-Thr [K14234]
  SSOt39: tRNA-Thr [K14234]
  SSOt46: tRNA-Thr [K14234]
  SSOt04: tRNA-Trp [K14235]
  SSOt34: tRNA-Tyr [K14236]
  SSOt05: tRNA-Val [K14237]
  SSOt15: tRNA-Val [K14237]
  SSOt35: tRNA-Val [K14237]
